Organism: Colletotrichum plurivorum. Proteins placed by automatic annotation (unreviewed entries).

Other members. Genes: CPLU01_11409 (A0A8H6K1J2), CPLU01_02221 (A0A8H6NNE5)

Pathway: biotin biosynthesis (cofactor biosynthesis) in Colletotrichum plurivorum.
